Photosystem I in Usitatibacter palustris Swamp67

Genome GCF_013003985.1 (Betaproteobacteria); 1 of 17 orthologous groups present.

- Ycf37, Photosystem I assembly protein Ycf37, contains TPR repeats (COG5714): DSM104440_RS07635 (WP_171161423.1, 362 aa)
Not found in this genome: PsaA (COG5701), PsaB (COG5702), PsaC (COG5703), PsaD (COG5704), PsaE (COG5705), PsaF (COG5706), PsaI (COG5707), PsaJ (COG5708), PsaK (COG5709), PsaL (COG5710), PsaM (COG5711), Ycf4 (COG5712), Ycf3 (COG5713), Ycf33 (COG5715), LHCA5 (COG5743), PsaX (COG5745)
